KBase model GCF_000196895.1: Pantothenate and CoA biosynthesis
Organism: Halalkalicoccus jeotgali B3
11 reactions and 9 genes.
The model file names no subsystems; reactions are grouped by the subsystem or pathway that their identifiers have in BiGG, VMH, KEGG or MetaCyc, so a group may be only a fragment of its pathway.

reaction | equation | compartment | EC | gene rule | PMID
rxn12510_c0: ATP:pantothenate 4'-phosphotransferase | ATP + PAN <-> ADP + H+ + 4-phosphopantothenate | cytosol | 2.7.1.33 | HACJB3_RS12575 | -
rxn09177_c0: (R)-4'-Phosphopantothenate:L-cysteine ligase | CTP + L-Cysteine + 4-phosphopantothenate -> PPi + CMP + 2 H+ + (R)-4'-Phosphopantothenoyl-L-cysteine | cytosol | 6.3.2.5 | coaBC [HACJB3_RS11565] | -
rxn02341_c0: N-[(R)-4'-Phosphopantothenoyl]-L-cysteine carboxy-lyase | H+ + (R)-4'-Phosphopantothenoyl-L-cysteine -> CO2 + Phosphopantetheine | cytosol | 4.1.1.36 | coaBC [HACJB3_RS11565] | -
rxn02175_c0: ATP:pantetheine-4'-phosphate adenylyltransferase | ATP + Phosphopantetheine <-> PPi + Dephospho-CoA | cytosol | 2.7.7.3 | HACJB3_RS07520 | -
rxn00100_c0: ATP:dephospho-CoA 3'-phosphotransferase | ATP + Dephospho-CoA -> ADP + CoA + H+ | cytosol | 2.7.1.24 | HACJB3_RS01415 | -
rxn12512_c0: (R)-4'-Phosphopantothenate:L-cysteine ligase | ATP + L-Cysteine + 4-phosphopantothenate -> PPi + AMP + 2 H+ + (R)-4'-Phosphopantothenoyl-L-cysteine | cytosol | 6.3.2.5, 6.3.2.51 | coaBC [HACJB3_RS11565] | -
rxn01790_c0: (R)-Pantoate:NADP+ 2-oxidoreductase | NADP + Pantoate <-> NADPH + H+ + 2-Dehydropantoate | cytosol | 1.1.1.169 | (ilvC [HACJB3_RS05625] and ilvC [HACJB3_RS10210]) or (HACJB3_RS00590 and HACJB3_RS16690) | -
rxn00912_c0: 5,10-Methylenetetrahydrofolate:3-methyl-2-oxobutanoate hydroxymethyltransferase | H2O + 3-Methyl-2-oxobutanoate + 5-10-Methylenetetrahydrofolate <-> Tetrahydrofolate + 2-Dehydropantoate | cytosol | 2.1.2.11 | panB [HACJB3_RS07105] | -
rxn02186_c0: 2,3-Dihydroxy-3-methylbutanoate:NADP+ oxidoreductase (isomerizing) | NADPH + H+ + ALCTT <-> NADP + 2,3-Dihydroxy-isovalerate | cytosol | 1.1.1.86 | ilvC [HACJB3_RS05625] and ilvC [HACJB3_RS10210] | -
rxn00898_c0: 2,3-Dihydroxy-3-methylbutanoate hydro-lyase | 2,3-Dihydroxy-isovalerate -> H2O + 3-Methyl-2-oxobutanoate | cytosol | 4.2.1.9 | ilvD [HACJB3_RS05590] | -
rxn06023_c0: CoA:apo-[acyl-carrier-protein] pantetheinephosphotransferase | CoA + apo-ACP -> Adenosine 3-5-bisphosphate + ACP | cytosol | 2.7.8.-, 2.7.8.7 | - | -